MapMan bin: RNA processing > RNA modification > thiolation > CTU1-URM1 pathway
Species: Cucumis sativus L.
Database: MapMan bin assignment (PLAZA 5.0)
Identifier: 16.5.5.1
Parent bin: RNA processing > RNA modification > thiolation
Child terms with annotated genes: RNA processing > RNA modification > thiolation > CTU1-URM1 pathway > mercaptopyruvate sulfurtransferase (MST/RDH) (1); RNA processing > RNA modification > thiolation > CTU1-URM1 pathway > sulfur carrier protein (URM1) (1); RNA processing > RNA modification > thiolation > CTU1-URM1 pathway > adenylyltransferase (CNX5) (1); RNA processing > RNA modification > thiolation > CTU1-URM1 pathway > CTU1-CTU2 tRNA thiouridylase complex (2)

RNA processing > RNA modification > thiolation > CTU1-URM1 pathway > mercaptopyruvate sulfurtransferase (MST/RDH) (1):
CsaV3_3G018980

RNA processing > RNA modification > thiolation > CTU1-URM1 pathway > sulfur carrier protein (URM1) (1):
CsaV3_6G005910

RNA processing > RNA modification > thiolation > CTU1-URM1 pathway > adenylyltransferase (CNX5) (1):
CsaV3_3G004900

RNA processing > RNA modification > thiolation > CTU1-URM1 pathway > CTU1-CTU2 tRNA thiouridylase complex (2):
CsaV3_3G039700, CsaV3_2G024550
